Pathway: Tyrosine metabolism - Streptomyces galilaeus
KEGG pathway sgal00350
Organism: Streptomyces galilaeus (Prokaryotes > Bacteria > Actinomycetota > Streptomyces)
Projected from a reference pathway through KEGG orthologs, so not all of it need apply to this organism.
Class: Metabolism > Amino acid metabolism

## Tyrosine degradation, tyrosine => homogentisate (module M00044, partly present)
1) L-Tyrosine <=> 3-(4-Hydroxyphenyl)pyruvate. L-Tyrosine + 2-Oxoglutarate <=> 3-(4-Hydroxyphenyl)pyruvate + L-Glutamate (R00734, EC 2.6.1.1, 2.6.1.9). Catalysed by aspartate aminotransferase: CP966_21750; histidinol-phosphate aminotransferase: hisC (CP966_17975), CP966_07920, CP966_09100, CP966_11165.
2) 3-(4-Hydroxyphenyl)pyruvate => Homogentisate. 3-(4-Hydroxyphenyl)pyruvate + Oxygen <=> Homogentisate + CO2 (R02521, EC 1.13.11.27). Catalysed by 4-hydroxyphenylpyruvate dioxygenase: hppD (CP966_13950).
3) Homogentisate => 4-Maleylacetoacetate. Homogentisate + Oxygen <=> 4-Maleylacetoacetate (R02519, EC 1.13.11.5). Catalysed by homogentisate 1,2-dioxygenase: hmgA (CP966_07110).
4) 4-Maleylacetoacetate => 4-Fumarylacetoacetate. Reaction R03181. No gene is listed for this step.
5) 4-Fumarylacetoacetate => Acetoacetate + Fumarate. Acetoacetate + Fumarate <=> 4-Fumarylacetoacetate + H2O (R01364, EC 3.7.1.2). Catalysed by fumarylacetoacetase: fahA (CP966_21405).

## Further reactions
- 5-Carboxymethyl-2-hydroxymuconate <=> 5-Carboxy-2-oxohept-3-enedioate (R04379, EC 5.3.3.10). Catalysed by 5-carboxymethyl-2-hydroxymuconate isomerase: CP966_10005.
- L-Tyrosine => 3,4-Dihydroxy-L-phenylalanine. L-Tyrosine + Oxygen <=> 3,4-Dihydroxy-L-phenylalanine + H2O (R00731, EC 1.14.18.1). Catalysed by tyrosinase: CP966_30965, CP966_33475, CP966_12785.
- 3,4-Dihydroxyphenylacetaldehyde => 3,4-Dihydroxyphenylacetate. 3,4-Dihydroxyphenylacetaldehyde + NAD+ + H2O <=> 3,4-Dihydroxyphenylacetate + NADH + H+ (R03300, EC 1.2.1.39). Catalysed by phenylacetaldehyde dehydrogenase: CP966_32620.
- 5,6-Dihydroxyindole => Indole-5,6-quinone. 2 5,6-Dihydroxyindole + Oxygen <=> 2 Indole-5,6-quinone + 2 H2O (R04884, EC 1.14.18.1). Catalysed by tyrosinase: CP966_30965, CP966_33475, CP966_12785.
- Tyramine => 4-Hydroxyphenylacetaldehyde. Tyramine + H2O + Oxygen <=> 4-Hydroxyphenylacetaldehyde + Ammonia + Hydrogen peroxide (R02382, EC 1.4.3.21, 1.4.3.4). Catalysed by monoamine oxidase: CP966_15870, CP966_04085; primary-amine oxidase: CP966_28495.
- 4-Hydroxyphenylacetaldehyde <=> 4-Hydroxyphenylacetate. 4-Hydroxyphenylacetaldehyde + NAD+ + H2O <=> 4-Hydroxyphenylacetate + NADH + H+ (R02695, EC 1.2.1.39). Catalysed by phenylacetaldehyde dehydrogenase: CP966_32620.
- Maleylpyruvate <=> 3-Fumarylpyruvate (R03868, EC 5.2.1.4). Catalysed by maleylpyruvate isomerase: CP966_08485.
- 4-Hydroxyphenylacetaldehyde => 4-Hydroxyphenylethanol. 4-Hydroxyphenylethanol + NAD+ <=> 4-Hydroxyphenylacetaldehyde + NADH + H+ (R04304, EC 1.1.1.90). Catalysed by aryl-alcohol dehydrogenase: CP966_32625.
- L-Tyrosine => Dopaquinone. 3,4-Dihydroxy-L-phenylalanine + L-Tyrosine + Oxygen <=> Dopaquinone + 3,4-Dihydroxy-L-phenylalanine + H2O (R02078, EC 1.14.18.1). Catalysed by tyrosinase: CP966_30965, CP966_33475, CP966_12785.
- Succinate semialdehyde => Succinate. Succinate semialdehyde + NAD+ + H2O <=> Succinate + NADH + H+ (R00713, EC 1.2.1.16). Catalysed by succinate-semialdehyde dehydrogenase / glutarate-semialdehyde dehydrogenase: CP966_22290, CP966_04395.
- Succinate semialdehyde => Succinate. Succinate semialdehyde + NADP+ + H2O <=> Succinate + NADPH + H+ (R00714, EC 1.2.1.16, 1.2.1.79). Catalysed by succinate-semialdehyde dehydrogenase / glutarate-semialdehyde dehydrogenase: CP966_22290, CP966_04395.
- Dopamine => 3,4-Dihydroxyphenylacetaldehyde. Dopamine + H2O + Oxygen <=> 3,4-Dihydroxyphenylacetaldehyde + Ammonia + Hydrogen peroxide (R04300, EC 1.4.3.21, 1.4.3.4). Catalysed by monoamine oxidase: CP966_15870, CP966_04085; primary-amine oxidase: CP966_28495.
- 3-Methoxytyramine => 3-Methoxy-4-hydroxyphenylacetaldehyde. 3-Methoxytyramine + H2O + Oxygen <=> 3-Methoxy-4-hydroxyphenylacetaldehyde + Hydrogen peroxide + Ammonia (R04890, EC 1.4.3.4). Catalysed by monoamine oxidase: CP966_15870, CP966_04085.
- L-Noradrenaline => 3,4-Dihydroxymandelaldehyde. L-Noradrenaline + H2O + Oxygen <=> 3,4-Dihydroxymandelaldehyde + Ammonia + Hydrogen peroxide (R02532, EC 1.4.3.4). Catalysed by monoamine oxidase: CP966_15870, CP966_04085.
- L-Normetanephrine => 3-Methoxy-4-hydroxyphenylglycolaldehyde. L-Normetanephrine + H2O + Oxygen <=> 3-Methoxy-4-hydroxyphenylglycolaldehyde + Ammonia + Hydrogen peroxide (R04893, EC 1.4.3.4). Catalysed by monoamine oxidase: CP966_15870, CP966_04085.
- L-Adrenaline => 3,4-Dihydroxymandelaldehyde. L-Adrenaline + H2O + Oxygen <=> 3,4-Dihydroxymandelaldehyde + Methylamine + Hydrogen peroxide (R02919, EC 1.4.3.4). Catalysed by monoamine oxidase: CP966_15870, CP966_04085.
- L-Metanephrine => 3-Methoxy-4-hydroxyphenylglycolaldehyde. L-Metanephrine + H2O + Oxygen <=> 3-Methoxy-4-hydroxyphenylglycolaldehyde + Hydrogen peroxide + Methylamine (R04894, EC 1.4.3.4). Catalysed by monoamine oxidase: CP966_15870, CP966_04085.
- 3,4-Dihydroxyphenylethyleneglycol <=> 3,4-Dihydroxymandelaldehyde. 3,4-Dihydroxyphenylethyleneglycol + NAD+ <=> 3,4-Dihydroxymandelaldehyde + NADH + H+ (R04880, EC 1.1.1.1). Catalysed by alcohol dehydrogenase: CP966_35065; S-(hydroxymethyl)glutathione dehydrogenase / alcohol dehydrogenase: CP966_07060, CP966_10375.

## Compounds on the reference map, across all species
Pyruvate; Succinate; L-Tyrosine; Fumarate; Phenol; Acetoacetate; Succinate semialdehyde; 3,4-Dihydroxy-L-phenylalanine; Tyramine; Hydroquinone; Homogentisate; L-Noradrenaline; 2,5-Dihydroxybenzoate; 4-Hydroxyphenylacetate; L-Adrenaline; 4-Coumarate; Dopaquinone; 4-Maleylacetoacetate; 3,5-Diiodo-L-tyrosine; 4-Fumarylacetoacetate; 3,4-Dihydroxyphenylacetate; 3-(4-Hydroxyphenyl)pyruvate; Maleic acid; L-Dopachrome; Thyroxine; Rosmarinate; Maleylpyruvate; N-Methyltyramine; Triiodothyronine; 3-Fumarylpyruvate; 3-Iodo-L-tyrosine; 2-Oxohept-3-enedioate; 4-Chlorophenylacetate; Dopamine; 4-Hydroxyphenylacetaldehyde; (R)-3-(4-Hydroxyphenyl)lactate; 3,4-Dihydroxyphenylacetaldehyde; 3-(3,4-Dihydroxyphenyl)pyruvate; 5-Carboxy-2-oxohept-3-enedioate; 5,6-Dihydroxyindole-2-carboxylate; 5-Carboxymethyl-2-hydroxymuconate; 3-Amino-3-(4-hydroxyphenyl)propanoate; 2-Hydroxy-5-carboxymethylmuconate semialdehyde; 4-(L-Alanin-3-yl)-2-hydroxy-cis,cis-muconate 6-semialdehyde; 5-(L-Alanin-3-yl)-2-hydroxy-cis,cis-muconate 6-semialdehyde; 4-Hydroxyphenylacetyl-CoA; 2-Hydroxy-3-(4-hydroxyphenyl)propenoate; 3,4-Dihydroxyphenylethyleneglycol; 3,4-Dihydroxymandelaldehyde; 5,6-Dihydroxyindole; Indole-5,6-quinone; 3,4-Dihydroxymandelate; 3-Methoxy-4-hydroxyphenylacetaldehyde; Homovanillate; 3-Methoxy-4-hydroxyphenylglycolaldehyde; 3-Methoxy-4-hydroxymandelate; Gentisate aldehyde; 3-Methoxytyramine; L-Metanephrine; L-Normetanephrine; 3-Hydroxyphenylacetate; 3-Methoxy-4-hydroxyphenylethyleneglycol; 4-Hydroxyphenylacetylglutamic acid; p-Hydroxyphenylacetylglycine; 2-Hydroxyhepta-2,4-dienedioate; 2-Carboxy-2,3-dihydro-5,6-dihydroxyindole; 4-Hydroxyphenylethanol; Salidroside; Stizolobate; Stizolobinate; Hordenine; 2,4-Dihydroxyhept-2-enedioate; 3,4-Dihydroxyphenylpropanoate; Cysteinyldopa; Phaeomelanin; Eumelanin; 5,6-Indolequinone-2-carboxylic acid; (R)-3-(3,4-Dihydroxyphenyl)lactate

## Related pathways
- Citrate cycle (TCA cycle); Phenylalanine metabolism; Phenylalanine, tyrosine and tryptophan biosynthesis; Pyruvate metabolism; Butanoate metabolism
